L-cysteine biosynthesis in Candidatus Halobonum tyrrellensis G22

Class: Amino-acid biosynthesis. Proteins placed by automatic annotation (unreviewed entries).

Other members. Genes: K933_00677 (V4J3S8)
